Menaquinone biosynthesis in Persephonella marina EX-H1

Genome GCF_000021565.1 (Aquificota); 5 of 12 orthologous groups present.

- MenH, 2-succinyl-6-hydroxy-2,4-cyclohexadiene-1-carboxylate synthase (COG0596; EC 4.2.99.20): PERMA_RS05370 (WP_012675413.1, 252 aa), PERMA_RS09230 (WP_012675350.1, 223 aa)
- MenE/FadK, O-succinylbenzoic acid-CoA ligase (COG0318; EC 6.2.1.26): PERMA_RS09560 (WP_012675670.1, 518 aa)
- FadM, 1,4-dihydroxy-2-naphthoyl-CoA hydrolase (COG0824; EC 3.1.2.28): PERMA_RS04760 (WP_015898916.1, 130 aa)
- MqnA, Chorismate dehydratase (COG1427; EC 4.2.1.151): PERMA_RS07585 (WP_012675541.1, 257 aa)
- MqnD, 1,4-dihydroxy-6-naphtoate synthase (COG2107; EC 4.1.-.-): PERMA_RS04320 (WP_041531038.1, 277 aa)
Not found in this genome: MenF (COG1169), MenD (COG1165), MenC (COG1441), MenB (COG0447), MenA (COG1575), Add (COG1816), MtnN (COG0775)
